Methanochimaera problematica FWC-SCC4

Carbohydrate-active enzymes of this genome, by CAZy family (locus or protein name [GenBank protein]).
Taxonomy ID: 2609417
Lineage: cellular organisms; Archaea; Methanobacteriati; Methanobacteriota; Stenosarchaea group; Methanomicrobia; Methanomicrobiales; Methanomicrobiaceae; Methanochimaera
GlycosylTransferases (GT) in 11 proteins

GT1
  F1737_00965 [WOF15350.1]
GT2
  F1737_04775 (AglJ) [WOF16067.1]
  F1737_10780 [WOF17126.1]
  F1737_07735 [WOF16591.1]
  F1737_10765 [WOF17123.1]
  F1737_02230 [WOF15583.1]
  F1737_01045 [WOF15366.1]
GT4
  F1737_01200 [WOF15396.1]
  F1737_10595 [WOF17091.1]
GT41
  F1737_01165 [WOF15389.1]
GT66
  F1737_10575 [WOF17087.1]